Central Metabolism in Chitinivibrio alkaliphilus ACht1
Subsystem of EMBL GEMs Chitinivibrio alkaliphilus ACht1, a genome-scale metabolic model of Chitinivibrio alkaliphilus ACht1. It holds 3 reactions and 2 genes.
The model file names no subsystems; reactions are grouped by the subsystem or pathway that their identifiers have in BiGG, VMH, KEGG or MetaCyc, so a group may be only a fragment of its pathway.

reaction | equation | compartment | EC | gene rule | PMID
Inositol 2-dehydrogenase | Myo-Inositol + NAD+ -> H+ + NADH + 2-Inosose | cytosol | 1.1.1.18 | - | -
Pyruvate synthase | CoA + Pyruvate + Ferredoxin (oxidized form 4:2) -> Acetyl-CoA + CO2 + H+ + Ferredoxin (reduced form 4:2) | cytosol | - | WP_022636160.1 | -
Pyruvate,phosphate dikinase. | ATP + Phosphate + Pyruvate -> AMP + H+ + Phosphoenolpyruvate + Diphosphate | cytosol | 2.7.9.1 | WP_022636977.1 | -